7-cyano-7-deazaguanine biosynthesis in Gracilibacillus thailandensis

Class: Purine metabolism. Proteins placed by automatic annotation (unreviewed entries).

Member: 6-carboxytetrahydropterin synthase (EC 4.1.2.50). Genes: queD (GH885_08490, A0A6N7QWK3)
  7,8-dihydroneopterin 3'-triphosphate + H2O = 6-carboxy-5,6,7,8-tetrahydropterin + triphosphate + acetaldehyde + 2 H(+) [RHEA:27966]
Member: 7-carboxy-7-deazaguanine synthase (EC 4.3.99.3). Genes: queE (GH885_08495, A0A6N7R1R3)
  6-carboxy-5,6,7,8-tetrahydropterin + H(+) = 7-carboxy-7-carbaguanine + NH4(+) [RHEA:27974]
Member: 7-cyano-7-deazaguanine synthase (EC 6.3.4.20). Genes: queC (GH885_08485, A0A6N7QW96)
  7-carboxy-7-carbaguanine + NH4(+) + 2 ATP = 7-cyano-7-carbaguanine + 2 AMP + 2 diphosphate + 2 H(+) [RHEA:27982]
